Protein homeostasis > ubiquitin-proteasome system > membrane-associated protein degradation > ER-associated protein degradation (ERAD) > substrate processing > E4 multiubiquitination enzyme (UFD2)
Amborella trichopoda, MapMan bin assignment (PLAZA 5.0)

Identifier: 19.2.4.2.3.1
Parent bin: Protein homeostasis > ubiquitin-proteasome system > membrane-associated protein degradation > ER-associated protein degradation (ERAD) > substrate processing

Genes assigned to this bin (1):
- ATR0111G012
